Organism: Pontibacillus chungwhensis BH030062. Proteins placed by automatic annotation (unreviewed entries).

Member: preQ1 synthase (EC 1.7.1.13). Genes: queF (N780_15185, A0A0A2V0Z1)
  7-aminomethyl-7-carbaguanine + 2 NADP(+) = 7-cyano-7-carbaguanine + 2 NADPH + 3 H(+) [RHEA:13409]
Member: tRNA-guanosine(34) preQ1 transglycosylase (EC 2.4.2.29). Genes: tgt (N780_04535, A0A0A2UUL1)
  7-aminomethyl-7-carbaguanine + guanosine(34) in tRNA = 7-aminomethyl-7-carbaguanosine(34) in tRNA + guanine [RHEA:24104]
Member: S-adenosylmethionine:tRNA ribosyltransferase-isomerase (EC 2.4.99.17). Genes: queA (N780_04530, A0A0A2UQ66)
  7-aminomethyl-7-carbaguanosine(34) in tRNA + S-adenosyl-L-methionine = epoxyqueuosine(34) in tRNA + adenine + L-methionine + 2 H(+) [RHEA:32155]
Member: epoxyqueuosine reductase (EC 1.17.99.6). Genes: queG (N780_05615, A0A0A2UQ41)
  epoxyqueuosine(34) in tRNA + AH2 = queuosine(34) in tRNA + A + H2O [RHEA:32159]

Pathway: tRNA-queuosine biosynthesis (trna modification) in Pontibacillus chungwhensis BH030062.
